MapMan bin: Protein translocation > chloroplast > inner envelope TIC translocation system > co-chaperone (Tic40)
Species: Lactuca sativa
Database: MapMan bin assignment (PLAZA 5.0)
Identifier: 23.1.3.3
Parent bin: Protein translocation > chloroplast > inner envelope TIC translocation system

Genes assigned to this bin (1):
- Lsat_1_v5_gn_1_25461
